Organism: Chlamydomonas reinhardtii
Source: MapMan bin assignment (MapMan 3, JGI v5.5)

Subgroup 1 (1):
CHLRE_05g245900v5

MapMan bin: misc > aminotransferases > aminotransferase class IV family protein;Co-factor and vitamine metabolism > pantothenate > branched-chain amino acid aminotransferase;secondary metabolism > sulfur-containing > glucosinolates > synthesis > aliphatic
Parent bin: misc > aminotransferases > aminotransferase class IV family protein;Co-factor and vitamine metabolism > pantothenate > branched-chain amino acid aminotransferase;secondary metabolism > sulfur-containing > glucosinolates > synthesis
Child terms with annotated genes: misc > aminotransferases > aminotransferase class IV family protein;Co-factor and vitamine metabolism > pantothenate > branched-chain amino acid aminotransferase;secondary metabolism > sulfur-containing > glucosinolates > synthesis > aliphatic > branched-chain amino acid aminotransferase  (BCAT/MAAT);amino acid metabolism (1)
